Organism: Metabacillus sediminilitoris DSL-17, genome GCF_009720625.1 (Bacilli); 10 of 11 orthologous groups of one pathway present.

- IlvA, Threonine deaminase (COG1171; EC 4.3.1.19): GMB29_RS16005 (WP_136358062.1, 422 aa), GMB29_RS22100 (WP_136357379.1, 337 aa)
- IlvB, Acetolactate synthase large subunit (COG0028; EC 2.2.1.6): GMB29_RS08070 (WP_136351781.1, 562 aa), GMB29_RS10205 (WP_227551658.1, 557 aa), GMB29_RS20570 (WP_136351964.1, 573 aa)
- IlvH, Acetolactate synthase small subunit (COG0440; EC 2.2.1.6): GMB29_RS20565 (WP_136351963.1, 171 aa), GMB29_RS23015 (WP_136352587.1, 432 aa)
- IlvC, Ketol-acid reductoisomerase (COG0059; EC 1.1.1.86): GMB29_RS20560 (WP_136351962.1, 344 aa)
- IlvD, Dihydroxyacid dehydratase (COG0129; EC 4.2.1.9): GMB29_RS13515 (WP_196305182.1, 734 aa), GMB29_RS13580 (WP_136354407.1, 564 aa)
- LeuA, Isopropylmalate synthase (COG0119; EC 2.3.3.13): GMB29_RS12685 (WP_136354078.1, 286 aa), GMB29_RS12875 (WP_136354135.1, 567 aa), GMB29_RS13845 (WP_136354498.1, 319 aa), GMB29_RS20555 (WP_136351961.1, 516 aa)
- LeuC, 3-isopropylmalate dehydratase large subunit (COG0065; EC 4.2.1.33): GMB29_RS20545 (WP_136351959.1, 475 aa)
- LeuD, 3-isopropylmalate dehydratase small subunit (COG0066; EC 4.2.1.33): GMB29_RS20540 (WP_136351958.1, 198 aa)
- IlvE, Branched-chain amino acid aminotransferase (COG0115; EC 2.6.1.42): GMB29_RS00450 (WP_136358238.1, 286 aa), GMB29_RS12815 (WP_136354115.1, 356 aa), GMB29_RS13590 (WP_196305184.1, 287 aa)
- AspB, Alanine aminotransferase (COG0436; EC 2.6.1.2): GMB29_RS12810 (WP_136354113.1, 390 aa), GMB29_RS14940 (WP_136356671.1, 391 aa), GMB29_RS16910 (WP_136351149.1, 382 aa), GMB29_RS22695 (WP_136352643.1, 389 aa), GMB29_RS24140 (WP_136352395.1, 430 aa)
Not found in this genome: TyrB (COG1448)

Pathway or system: Isoleucine, leucine, valine biosynthesis.
